Organism: Syntrophomonas wolfei subsp. wolfei str. Goettingen G311. Proteins placed by automatic annotation (unreviewed entries).

Sub-pathway: phenylpyruvate from prephenate
Step 1 of 1: prephenate dehydratase (EC 4.2.1.51). Genes: pheA (Swol_0810, Q0AYS3)
  prephenate + H(+) = 3-phenylpyruvate + CO2 + H2O [RHEA:21648]

Pathway: L-phenylalanine biosynthesis (amino-acid biosynthesis) in Syntrophomonas wolfei subsp. wolfei str. Goettingen G311.
